1,6-anhydro-N-acetylmuramate degradation in Crenobacter intestini

Class: Amino-sugar metabolism. Proteins placed by automatic annotation (unreviewed entries).

Member: anhydro-N-acetylmuramic acid kinase (EC 2.7.1.170). Genes: anmK (E5K04_00960, A0A4T0V6F6)
  1,6-anhydro-N-acetyl-beta-muramate + ATP + H2O = N-acetyl-D-muramate 6-phosphate + ADP + H(+) [RHEA:24952]
